2-deoxy-D-ribose 1-phosphate degradation in Passerina amoena

Class: Carbohydrate degradation. Proteins placed by automatic annotation (unreviewed entries).

Sub-pathway: D-glyceraldehyde 3-phosphate and acetaldehyde from 2-deoxy-alpha-D-ribose 1-phosphate
Step 2 of 2: deoxyribose-phosphate aldolase (EC 4.1.2.4). Genes: Dera (PASAMO_R09153, A0A852CU36)
  2-deoxy-D-ribose 5-phosphate = D-glyceraldehyde 3-phosphate + acetaldehyde [RHEA:12821]
